One subsystem of AGORA2 Bacteroides finegoldii ERR1022319, a genome-scale metabolic model of Bacteroides finegoldii ERR1022319, version 2.01: 10 reactions and 34 genes.

1. Amylomaltase (maltotriose), EC 2.4.1.25
   Maltose + maltotriose → D-glucose + Maltotetraose  (cytosol)
   Genes: ERR1022319.contigs.RAST.CDS.1267

2. beta-glucosidase (methyl-alpha-D-glucoside), EC 3.2.1.21
   Water + alpha-Methyl-D-glucoside ⇌ D-glucose + methanol  (cytosol)
   Genes: ERR1022319.contigs.RAST.CDS.4038 or ERR1022319.contigs.RAST.CDS.3320 or ERR1022319.contigs.RAST.CDS.1366 or ERR1022319.contigs.RAST.CDS.2279 or ERR1022319.contigs.RAST.CDS.475 or ERR1022319.contigs.RAST.CDS.1644 or ERR1022319.contigs.RAST.CDS.3268 or ERR1022319.contigs.RAST.CDS.3119 or ERR1022319.contigs.RAST.CDS.2336 or ERR1022319.contigs.RAST.CDS.388 or ERR1022319.contigs.RAST.CDS.2688 or ERR1022319.contigs.RAST.CDS.623 or ERR1022319.contigs.RAST.CDS.1850 or ERR1022319.contigs.RAST.CDS.1220 or ERR1022319.contigs.RAST.CDS.3269 or ERR1022319.contigs.RAST.CDS.1650 or ERR1022319.contigs.RAST.CDS.3253 or ERR1022319.contigs.RAST.CDS.1765

3. beta-glucosidase, EC 3.2.1.21
   Water + beta-Methylglucoside ⇌ D-glucose + methanol  (cytosol)
   Genes: ERR1022319.contigs.RAST.CDS.2279 or ERR1022319.contigs.RAST.CDS.3320 or ERR1022319.contigs.RAST.CDS.1366 or ERR1022319.contigs.RAST.CDS.4038 or ERR1022319.contigs.RAST.CDS.2336 or ERR1022319.contigs.RAST.CDS.3119 or ERR1022319.contigs.RAST.CDS.1644 or ERR1022319.contigs.RAST.CDS.3268 or ERR1022319.contigs.RAST.CDS.475 or ERR1022319.contigs.RAST.CDS.623 or ERR1022319.contigs.RAST.CDS.1850 or ERR1022319.contigs.RAST.CDS.2688 or ERR1022319.contigs.RAST.CDS.388 or ERR1022319.contigs.RAST.CDS.1765 or ERR1022319.contigs.RAST.CDS.3253 or ERR1022319.contigs.RAST.CDS.3269 or ERR1022319.contigs.RAST.CDS.1650 or ERR1022319.contigs.RAST.CDS.1220

4. Amylomaltase (maltotetraose), EC 2.4.1.25
   Maltose + Maltotetraose → D-glucose + maltopentaose  (cytosol)
   Genes: ERR1022319.contigs.RAST.CDS.1267

5. Amylomaltase (maltopentaose), EC 2.4.1.25
   Maltose + maltopentaose → D-glucose + Maltohexaose  (cytosol)
   Genes: ERR1022319.contigs.RAST.CDS.1267

6. Amylomaltase (maltohexaose), EC 2.4.1.25
   Maltose + Maltohexaose → D-glucose + maltoheptaose  (cytosol)
   Genes: ERR1022319.contigs.RAST.CDS.1267

7. 1,4-beta-D-Glucan glucohydrolase, EC 3.2.1.21
   cellobiose + Water → 2 D-glucose  (cytosol)
   Genes: ERR1022319.contigs.RAST.CDS.2688 or ERR1022319.contigs.RAST.CDS.388 or ERR1022319.contigs.RAST.CDS.623 or ERR1022319.contigs.RAST.CDS.1850 or ERR1022319.contigs.RAST.CDS.1220 or ERR1022319.contigs.RAST.CDS.1765 or ERR1022319.contigs.RAST.CDS.3253 or ERR1022319.contigs.RAST.CDS.3269 or ERR1022319.contigs.RAST.CDS.1650 or ERR1022319.contigs.RAST.CDS.3320 or ERR1022319.contigs.RAST.CDS.1366 or ERR1022319.contigs.RAST.CDS.4038 or ERR1022319.contigs.RAST.CDS.2279 or ERR1022319.contigs.RAST.CDS.3268 or ERR1022319.contigs.RAST.CDS.1644 or ERR1022319.contigs.RAST.CDS.475 or ERR1022319.contigs.RAST.CDS.2336 or ERR1022319.contigs.RAST.CDS.3119

8. glycogen phosphorylase
   Glycogen + hydrogenphosphate → D-Glucose 1-phosphate  (cytosol)
   Genes: ERR1022319.contigs.RAST.CDS.536

9. Alpha-Glucosidase, EC 3.2.1.20
   Water + Maltose → 2 D-glucose  (cytosol)
   Genes: (ERR1022319.contigs.RAST.CDS.1598 or ERR1022319.contigs.RAST.CDS.3322 or ERR1022319.contigs.RAST.CDS.2080 or ERR1022319.contigs.RAST.CDS.228 or ERR1022319.contigs.RAST.CDS.3344 or ERR1022319.contigs.RAST.CDS.1413 or ERR1022319.contigs.RAST.CDS.2550 or ERR1022319.contigs.RAST.CDS.2078) or (ERR1022319.contigs.RAST.CDS.2543 or ERR1022319.contigs.RAST.CDS.2544 or ERR1022319.contigs.RAST.CDS.1511 or ERR1022319.contigs.RAST.CDS.2542)

10. maltose O-acetyltransferase, EC 2.3.1.79
   Acetyl-CoA + Maltose ⇌ Acetyl-maltose + Coenzyme A  (cytosol)
   Genes: ERR1022319.contigs.RAST.CDS.3749 or ERR1022319.contigs.RAST.CDS.1967

Genes: ERR1022319.contigs.RAST.CDS.1267, ERR1022319.contigs.RAST.CDS.2688, ERR1022319.contigs.RAST.CDS.388, ERR1022319.contigs.RAST.CDS.623, ERR1022319.contigs.RAST.CDS.1850, ERR1022319.contigs.RAST.CDS.1220, ERR1022319.contigs.RAST.CDS.1765, ERR1022319.contigs.RAST.CDS.3253, ERR1022319.contigs.RAST.CDS.3269, ERR1022319.contigs.RAST.CDS.1650, ERR1022319.contigs.RAST.CDS.3320, ERR1022319.contigs.RAST.CDS.1366, ERR1022319.contigs.RAST.CDS.4038, ERR1022319.contigs.RAST.CDS.2279, ERR1022319.contigs.RAST.CDS.3268, ERR1022319.contigs.RAST.CDS.1644, ERR1022319.contigs.RAST.CDS.475, ERR1022319.contigs.RAST.CDS.2336, ERR1022319.contigs.RAST.CDS.3119, ERR1022319.contigs.RAST.CDS.536, ERR1022319.contigs.RAST.CDS.1598, ERR1022319.contigs.RAST.CDS.3322, ERR1022319.contigs.RAST.CDS.2080, ERR1022319.contigs.RAST.CDS.228, ERR1022319.contigs.RAST.CDS.3344, ERR1022319.contigs.RAST.CDS.1413, ERR1022319.contigs.RAST.CDS.2550, ERR1022319.contigs.RAST.CDS.2078, ERR1022319.contigs.RAST.CDS.2543, ERR1022319.contigs.RAST.CDS.2544, ERR1022319.contigs.RAST.CDS.1511, ERR1022319.contigs.RAST.CDS.2542, ERR1022319.contigs.RAST.CDS.3749, ERR1022319.contigs.RAST.CDS.1967

Subsystem: Starch and sucrose metabolism